A KEGG organism pathway
Organism: Branchiostoma belcheri (Belcher's lancelet) (Eukaryotes > Animals > other Chordates > Cephalochordates)
Derived from the reference map by orthology, which does not show that the pathway is active here.

[Reactions]
- Phenylpyruvate <=> L-Phenylalanine. L-Phenylalanine + 2-Oxoglutarate <=> Phenylpyruvate + L-Glutamate (R00694, EC 2.6.1.1, 2.6.1.5). Catalysed by tyrosine aminotransferase: 109473518; aspartate aminotransferase, cytoplasmic: 109471471; aspartate aminotransferase, mitochondrial: 109471291.
- Phenylpyruvate => 2-Hydroxyphenylacetate. Phenylpyruvate + Oxygen <=> 2-Hydroxyphenylacetate + CO2 (R01372, EC 1.13.11.27). Catalysed by 4-hydroxyphenylpyruvate dioxygenase: 109467640.
- Phenylpyruvate <=> 2-Hydroxy-3-phenylpropenoate (R01378, EC 5.3.2.1). Catalysed by phenylpyruvate tautomerase: 109475171.
- 2-Phenylacetamide => Phenylacetic acid. 2-Phenylacetamide + H2O <=> Phenylacetic acid + Ammonia (R02540, EC 3.5.1.4). Catalysed by amidase: 109476898, 109477081.
- L-Phenylalanine => Phenethylamine. L-Phenylalanine <=> Phenethylamine + CO2 (R00699, EC 4.1.1.28). Catalysed by aromatic-L-amino-acid/L-tryptophan decarboxylase: 109462022, 109471696, 109483075.
- Phenethylamine <=> Phenylacetaldehyde. Phenethylamine + Oxygen + H2O <=> Phenylacetaldehyde + Ammonia + Hydrogen peroxide (R02613, EC 1.4.3.4). Catalysed by monoamine oxidase: 109463786, 109463844, 109464470, 109471637, 109471638, 109477217, 109483334, 109485080, 109485081.
- L-Phenylalanine => L-Tyrosine. Tetrahydrobiopterin + L-Phenylalanine + Oxygen <=> Dihydrobiopterin + L-Tyrosine + H2O (R01795, EC 1.14.16.1). Catalysed by phenylalanine-4-hydroxylase: 109476577.

This pathway is Phenylalanine metabolism - Branchiostoma belcheri (Belcher's lancelet).
KEGG pathway bbel00360
Class: Metabolism > Amino acid metabolism
